Organism: Proteus myxofaciens ATCC 19692. Proteins placed by automatic annotation (unreviewed entries).

Sub-pathway: betaine from betaine aldehyde
Step 1 of 1: betaine-aldehyde dehydrogenase (EC 1.2.1.8); choline dehydrogenase (EC 1.1.99.1). Genes: betA (M983_0272, A0A198GM47)
  betaine aldehyde + NAD(+) + H2O = glycine betaine + NADH + 2 H(+) [RHEA:15305]
  choline + A = betaine aldehyde + AH2 [RHEA:17433]
Step 1 of 1: betaine-aldehyde dehydrogenase (EC 1.2.1.8). Genes: betB (M983_0273, A0A198GP11)
  betaine aldehyde + NAD(+) + H2O = glycine betaine + NADH + 2 H(+) [RHEA:15305]
  betaine aldehyde + NADP(+) + H2O = glycine betaine + NADPH + 2 H(+) [RHEA:30067]

Not placed at a step:
Other members. Genes: betI (M983_0274, A0A198GKI6)

Pathway: betaine biosynthesis via choline pathway (amine and polyamine biosynthesis) in Proteus myxofaciens ATCC 19692.
